EMBL GEMs Traorella massiliensis Marseille P3110: Nucleotide Salvage Pathway
Organism: Traorella massiliensis Marseille P3110
84 reactions and 38 genes.
The model file names no subsystems; reactions are grouped by the subsystem or pathway that their identifiers have in BiGG, VMH, KEGG or MetaCyc, so a group may be only a fragment of its pathway.

1. 2',3'-cyclic-nucleotide phosphodiesterase (CMP) (periplasm), EC 3.1.4.16
   2',3'-Cyclic CMP + H2O -> 3'-cmp + H+  (periplasm)
   Genes: WP_083383136.1

2. 3'-nucleotidase (CMP) (periplasm), EC 3.1.3.6
   3'-cmp + H2O -> Cytidine + Phosphate  (periplasm)
   Genes: WP_083383136.1

3. 2',3'-cyclic-nucleotide phosphodiesterase (AMP) (periplasm), EC 3.1.4.16
   2',3'-Cyclic AMP + H2O -> 3'-AMP + H+  (periplasm)
   Genes: WP_083383136.1

4. 3'-nucleotidase (AMP) (periplasm), EC 3.1.3.6
   3'-AMP + H2O -> Adenosine + Phosphate  (periplasm)
   Genes: WP_083383136.1

5. 2',3'-cyclic-nucleotide phosphodiesterase (GMP) (periplasm), EC 3.1.4.16
   2',3'-Cyclic GMP + H2O -> 3'-GMP + H+  (periplasm)
   Genes: WP_083383136.1

6. 3'-nucleotidase (GMP) (periplasm), EC 3.1.3.6
   3'-GMP + H2O -> Guanosine + Phosphate  (periplasm)
   Genes: WP_083383136.1

7. Adenylate kinase, EC 2.7.4.3
   AMP + ATP <-> 2 ADP  (cytosol)
   Genes: WP_071441990.1

8. Adentylate kinase (GTP), EC 2.7.4.4
   AMP + GTP <-> ADP + GDP  (cytosol)
   Genes: WP_071441990.1

9. ATP amine hydrolysis (spontaneous), EC 3.5.4.18
   ATP + H+ + H2O -> ITP + Ammonium  (cytosol)
   Genes: none (spontaneous)

10. Adentylate kinase (ITP)
   AMP + ITP <-> ADP + IDP  (cytosol)
   Genes: WP_071441990.1

11. Nucleoside-triphosphatase (ITP), EC 3.6.1.5
   H2O + ITP -> H+ + IDP + Phosphate  (cytosol)
   Genes: WP_071442509.1

12. Nucleoside triphosphate pyrophosphorylase (itp), EC 3.6.1.8
   H2O + ITP -> H+ + IMP + Diphosphate  (cytosol)
   Genes: WP_071441827.1

13. 5'-nucleotidase (IMP), EC 3.1.3.5
   H2O + IMP -> Inosine + Phosphate  (cytosol)
   Genes: WP_071442399.1

14. Purine-nucleoside phosphorylase (Inosine), EC 2.4.2.15
   Inosine + Phosphate <-> Hypoxanthine + Alpha-D-Ribose 1-phosphate  (cytosol)
   Genes: WP_071442221.1

15. Hypoxanthine phosphoribosyltransferase (Hypoxanthine), EC 2.4.2.8
   Hypoxanthine + 5-Phospho-alpha-D-ribose 1-diphosphate -> IMP + Diphosphate  (cytosol)
   Genes: WP_071440827.1

16. Purine-nucleoside phosphorylase (Deoxyinosine), EC 2.4.2.4
   Deoxyinosine + Phosphate <-> 2-Deoxy-D-ribose 1-phosphate + Hypoxanthine  (cytosol)
   Genes: WP_071442221.1

17. Deoxyuridine phosphorylase, EC 2.4.2.4
   Deoxyuridine + Phosphate <-> 2-Deoxy-D-ribose 1-phosphate + Uracil  (cytosol)
   Genes: WP_071442221.1 or WP_071442816.1

18. Purine-nucleoside phosphorylase (Deoxyadenosine), EC 2.4.2.1
   Deoxyadenosine + Phosphate <-> 2-Deoxy-D-ribose 1-phosphate + Adenine  (cytosol)
   Genes: WP_071442221.1

19. Purine-nucleoside phosphorylase (Deoxyguanosine), EC 2.4.2.4
   Deoxyguanosine + Phosphate <-> 2-Deoxy-D-ribose 1-phosphate + Guanine  (cytosol)
   Genes: WP_071442221.1

20. Thymidine phosphorylase, EC 2.4.2.4
   Phosphate + Thymidine <-> 2-Deoxy-D-ribose 1-phosphate + Thymine  (cytosol)
   Genes: WP_071442816.1

21. Guanine phosphoribosyltransferase, EC 2.4.2.8
   Guanine + 5-Phospho-alpha-D-ribose 1-diphosphate -> GMP + Diphosphate  (cytosol)
   Genes: WP_071440827.1 or WP_071442712.1

22. Guanylate kinase (GMP:ATP), EC 2.7.4.8
   ATP + GMP <-> ADP + GDP  (cytosol)
   Genes: WP_071442512.1

23. 5'-nucleotidase (GMP), EC 3.1.3.5
   GMP + H2O -> Guanosine + Phosphate  (cytosol)
   Genes: WP_071442399.1

24. Purine-nucleoside phosphorylase (Guanosine), EC 2.4.2.15
   Guanosine + Phosphate <-> Guanine + Alpha-D-Ribose 1-phosphate  (cytosol)
   Genes: WP_071442221.1

25. Purine-nucleoside phosphorylase (Adenosine), EC 2.4.2.1
   Adenosine + Phosphate <-> Adenine + Alpha-D-Ribose 1-phosphate  (cytosol)
   Genes: WP_071442221.1

26. Adenine deaminase, EC 3.5.4.2
   Adenine + H+ + H2O -> Hypoxanthine + Ammonium  (cytosol)
   Genes: WP_071442158.1

27. Adenine phosphoribosyltransferase, EC 2.4.2.8
   Adenine + 5-Phospho-alpha-D-ribose 1-diphosphate -> AMP + Diphosphate  (cytosol)
   Genes: WP_071442712.1

28. Purine-nucleoside phosphorylase (Xanthosine), EC 2.4.2.1
   Phosphate + Xanthosine <-> Alpha-D-Ribose 1-phosphate + Xanthine  (cytosol)
   Genes: WP_071442221.1

29. Pyrimidine-nucleoside phosphorylase (uracil), EC 2.4.2.3
   Phosphate + Uridine <-> Alpha-D-Ribose 1-phosphate + Uracil  (cytosol)
   Genes: WP_071442064.1 or WP_071442816.1

30. Uracil phosphoribosyltransferase, EC 2.4.2.9
   5-Phospho-alpha-D-ribose 1-diphosphate + Uracil -> Diphosphate + UMP  (cytosol)
   Genes: WP_071440576.1 or WP_071440886.1

31. 5'-nucleotidase (UMP), EC 3.1.3.5
   H2O + UMP -> Phosphate + Uridine  (cytosol)
   Genes: WP_071442295.1 or WP_071442399.1

32. Uridine kinase  ATPUridine, EC 2.7.1.48
   ATP + Uridine -> ADP + H+ + UMP  (cytosol)
   Genes: WP_071442852.1 or WP_083383140.1

33. UMP kinase, EC 2.7.4.4
   ATP + UMP <-> ADP + UDP  (cytosol)
   Genes: WP_071442433.1 or WP_071442740.1

34. Uridine kinase (GTP:Uridine), EC 2.7.1.48
   GTP + Uridine -> GDP + H+ + UMP  (cytosol)
   Genes: WP_071442852.1 or WP_083383140.1

35. Xanthine phosphoribosyltransferase, EC 2.4.2.8
   5-Phospho-alpha-D-ribose 1-diphosphate + Xanthine -> Diphosphate + Xanthosine 5'-phosphate  (cytosol)
   Genes: WP_071441319.1

36. 5'-nucleotidase (XMP), EC 3.1.3.5
   H2O + Xanthosine 5'-phosphate -> Phosphate + Xanthosine  (cytosol)
   Genes: WP_071442399.1

37. Cytidylate kinase (CMP), EC 2.7.4.25
   ATP + CMP <-> ADP + CDP  (cytosol)
   Genes: WP_071442740.1

38. Nucleoside-diphosphate kinase (ATP:CDP), EC 2.7.4.6
   ATP + CDP <-> ADP + CTP  (cytosol)
   Genes: WP_071441877.1

39. Nucleoside-triphosphatase (CTP), EC 3.6.1.5
   CTP + H2O -> CDP + H+ + Phosphate  (cytosol)
   Genes: WP_071442509.1

40. Ribonucleoside-diphosphate reductase (CDP), EC 1.17.4.1
   CDP + Reduced thioredoxin -> DCDP + H2O + Oxidized thioredoxin  (cytosol)
   Genes: WP_071442445.1 or (WP_071441444.1 and WP_071441445.1)

41. Cytidylate kinase (dCMP), EC 2.7.4.25
   ATP + DCMP <-> ADP + DCDP  (cytosol)
   Genes: WP_071442740.1

42. Nucleoside-diphosphate kinase (ATP:dCDP), EC 2.7.4.6
   ATP + DCDP <-> ADP + DCTP  (cytosol)
   Genes: WP_071441877.1

43. Nucleoside triphosphate pyrophosphorylase (dctp), EC 3.6.1.65
   DCTP + H2O -> DCMP + H+ + Diphosphate  (cytosol)
   Genes: WP_071441046.1 or WP_071442798.1

44. Nucleoside triphosphate pyrophosphorylase (ctp), EC 3.6.1.8
   CTP + H2O -> CMP + H+ + Diphosphate  (cytosol)
   Genes: WP_071441046.1

45. Ribonucleoside triphosphate reductase  CTP, EC 1.17.4.2
   CTP + Reduced thioredoxin -> DCTP + H2O + Oxidized thioredoxin  (cytosol)
   Genes: WP_071441108.1 or WP_071441465.1

46. Deoxyadenosine deaminase, EC 3.5.4.4
   Deoxyadenosine + H+ + H2O -> Deoxyinosine + Ammonium  (cytosol)
   Genes: WP_071441629.1

47. Deoxyadenylate kinase, EC 2.7.4.3
   ATP + DAMP <-> ADP + DADP  (cytosol)
   Genes: WP_071441990.1 or WP_083383247.1

48. Nucleoside-diphosphate kinase (ATP:dADP), EC 2.7.4.6
   ATP + DADP <-> ADP + DATP  (cytosol)
   Genes: WP_071441877.1

49. Deoxycytidine deaminase, EC 3.5.4.5
   Deoxycytidine + H+ + H2O -> Deoxyuridine + Ammonium  (cytosol)
   Genes: WP_071442762.1

50. Deoxyuridine kinase (ATP:Deoxyuridine), EC 2.7.1.21
   ATP + Deoxyuridine -> ADP + DUMP + H+  (cytosol)
   Genes: WP_071441215.1

51. 5'-nucleotidase (dUMP), EC 3.1.3.89
   DUMP + H2O -> Deoxyuridine + Phosphate  (cytosol)
   Genes: WP_071442295.1

52. Thymidylate synthase, EC 2.1.1.45
   DUMP + 5,10-Methylenetetrahydrofolate -> 7,8-Dihydrofolate + DTMP  (cytosol)
   Genes: WP_071442818.1

53. DTMP kinase, EC 2.7.4.9
   ATP + DTMP <-> ADP + DTDP  (cytosol)
   Genes: WP_071440981.1

54. Nucleoside-diphosphate kinase (ATP:dTDP), EC 2.7.4.6
   ATP + DTDP <-> ADP + DTTP  (cytosol)
   Genes: WP_071441877.1

55. Nucleoside triphosphate pyrophosphorylase (dttp), EC 3.6.1.19
   DTTP + H2O -> DTMP + H+ + Diphosphate  (cytosol)
   Genes: WP_071442798.1

56. 5'-nucleotidase (dTMP), EC 3.1.3.89
   DTMP + H2O -> Phosphate + Thymidine  (cytosol)
   Genes: WP_071442295.1

57. Thymidine kinase (ATP:thymidine), EC 2.7.1.21
   ATP + Thymidine -> ADP + DTMP + H+  (cytosol)
   Genes: WP_071441215.1

58. Uridylate kinase (dUMP), EC 2.7.4.9
   ATP + DUMP <-> ADP + DUDP  (cytosol)
   Genes: WP_071440981.1 or WP_071442433.1 or WP_071442740.1

59. Nucleoside-diphosphate kinase (ATP:dUDP), EC 2.7.4.6
   ATP + DUDP <-> ADP + DUTP  (cytosol)
   Genes: WP_071441877.1

60. DUTP diphosphatase, EC 3.6.1.23
   DUTP + H2O -> DUMP + H+ + Diphosphate  (cytosol)
   Genes: WP_071441235.1 or WP_071442798.1

61. GTP amine hydrolysis (spontaneous)
   GTP + H+ + H2O -> Ammonium + XTP  (cytosol)
   Genes: none (spontaneous)

62. Nucleoside triphosphate pyrophosphorylase (xtp), EC 3.6.1.66
   H2O + XTP -> H+ + Diphosphate + Xanthosine 5'-phosphate  (cytosol)
   Genes: WP_071441827.1

63. Nucleoside-diphosphate kinase (ATP:GDP), EC 2.7.4.6
   ATP + GDP <-> ADP + GTP  (cytosol)
   Genes: WP_071441877.1

64. Nucleoside-diphosphate kinase (ATP:UDP), EC 2.7.4.6
   ATP + UDP <-> ADP + UTP  (cytosol)
   Genes: WP_071441877.1

65. Ribonucleoside triphosphate reductase  UTP, EC 1.17.4.2
   Reduced thioredoxin + UTP -> DUTP + H2O + Oxidized thioredoxin  (cytosol)
   Genes: WP_071441108.1 or WP_071441465.1

66. Nicotinate-nucleotide adenylyltransferase, EC 2.7.7.18
   ATP + H+ + Nicotinate D-ribonucleotide <-> Deamino-NAD+ + Diphosphate  (cytosol)
   Genes: WP_071441676.1

67. 5'-nucleotidase (CMP), EC 3.1.3.91
   CMP + H2O -> Cytidine + Phosphate  (cytosol)
   Genes: WP_071442399.1

68. Cytidine deaminase, EC 3.5.4.5
   Cytidine + H+ + H2O -> Ammonium + Uridine  (cytosol)
   Genes: WP_071442762.1

69. ATP:cytidine 5'-phosphotransferase, EC 2.7.1.48
   ATP + Cytidine -> ADP + CMP + H+  (cytosol)
   Genes: WP_071442852.1

70. Cytidine kinase (GTP), EC 2.7.1.48
   Cytidine + GTP -> CMP + GDP + H+  (cytosol)
   Genes: WP_071442852.1 or WP_083383140.1

71. 5'-nucleotidase (AMP), EC 3.1.3.5
   AMP + H2O -> Adenosine + Phosphate  (cytosol)
   Genes: WP_071442399.1

72. Adenosine deaminase, EC 3.5.4.4
   Adenosine + H+ + H2O -> Inosine + Ammonium  (cytosol)
   Genes: WP_071441629.1

73. Adenosine kinase, EC 2.7.1.74
   Adenosine + ATP -> ADP + AMP + H+  (cytosol)
   Genes: WP_071441990.1

74. Nucleoside-triphosphatase (GTP), EC 3.6.5.6
   GTP + H2O -> GDP + H+ + Phosphate  (cytosol)
   Genes: WP_071442509.1

75. Nucleoside triphosphate pyrophosphorylase (gtp), EC 3.6.1.8
   GTP + H2O -> GMP + H+ + Diphosphate  (cytosol)
   Genes: WP_071441008.1

76. Ribonucleoside-diphosphate reductase (ADP), EC 1.17.4.1
   ADP + Reduced thioredoxin -> DADP + H2O + Oxidized thioredoxin  (cytosol)
   Genes: WP_071442445.1 or (WP_071441444.1 and WP_071441445.1)

77. Ribonucleoside-diphosphate reductase (GDP), EC 1.17.4.1
   GDP + Reduced thioredoxin -> DGDP + H2O + Oxidized thioredoxin  (cytosol)
   Genes: WP_071442445.1 or (WP_071441444.1 and WP_071441445.1)

78. Deoxyguanylate kinase (dGMP:ATP), EC 2.7.4.8
   ATP + DGMP <-> ADP + DGDP  (cytosol)
   Genes: WP_071442512.1

79. Nucleoside-diphosphate kinase (ATP:dGDP), EC 2.7.4.6
   ATP + DGDP <-> ADP + DGTP  (cytosol)
   Genes: WP_071441877.1

80. Nucleoside triphosphate pyrophosphorylase (dgtp), EC 3.6.1.19
   DGTP + H2O -> DGMP + H+ + Diphosphate  (cytosol)
   Genes: WP_071441008.1

81. Nucleoside triphosphate tripolyhydrolase, EC 3.1.5.1
   DGTP + H2O -> Deoxyguanosine + Inorganic triphosphate  (cytosol)
   Genes: WP_083383131.1

82. Ribonucleoside-diphosphate reductase (UDP), EC 1.17.4.1
   Reduced thioredoxin + UDP -> DUDP + H2O + Oxidized thioredoxin  (cytosol)
   Genes: WP_071442445.1 or (WP_071441444.1 and WP_071441445.1)

83. Ribonucleoside triphosphate reductase  ATP, EC 1.17.4.2
   ATP + Reduced thioredoxin -> DATP + H2O + Oxidized thioredoxin  (cytosol)
   Genes: WP_071441108.1 or WP_071441465.1

84. Ribonucleoside triphosphate reductase  GTP, EC 1.17.4.2
   GTP + Reduced thioredoxin -> DGTP + H2O + Oxidized thioredoxin  (cytosol)
   Genes: WP_071441108.1 or WP_071441465.1

Genes: WP_083383136.1, WP_071441629.1, WP_071442158.1, WP_071441990.1, WP_071442712.1, WP_071442762.1, WP_071442852.1, WP_083383140.1, WP_071442740.1, WP_083383247.1, WP_071442512.1, WP_071440981.1, WP_071441215.1, WP_071442221.1, WP_071442816.1, WP_071441235.1, WP_071442798.1, WP_071440827.1, WP_071441877.1, WP_071441676.1, WP_071442295.1, WP_071442399.1, WP_071442509.1, WP_071441008.1, WP_071441827.1, WP_071441046.1, WP_083383131.1, WP_071442064.1, WP_071442445.1, WP_071441444.1, WP_071441445.1, WP_071441108.1, WP_071441465.1, WP_071442818.1, WP_071442433.1, WP_071440576.1, WP_071440886.1, WP_071441319.1